1-deoxy-D-xylulose 5-phosphate biosynthesis in Cyclobacterium qasimii

Class: Metabolic intermediate biosynthesis. Proteins placed by automatic annotation (unreviewed entries).

Sub-pathway: 1-deoxy-D-xylulose 5-phosphate from D-glyceraldehyde 3-phosphate and pyruvate
Step 1 of 1: 1-deoxy-D-xylulose-5-phosphate synthase (EC 2.2.1.7). Genes: dxs (CQA01_17920, A0A512CAL9)
  D-glyceraldehyde 3-phosphate + pyruvate + H(+) = 1-deoxy-D-xylulose 5-phosphate + CO2 [RHEA:12605]
